Pathway: RNA degradation - Brachybacterium halotolerans subsp. kimchii
KEGG pathway bhh03018
Organism: Brachybacterium halotolerans subsp. kimchii (Prokaryotes > Bacteria > Actinomycetota > Brachybacterium)
Projected from a reference pathway through KEGG orthologs, so not all of it need apply to this organism.
Class: Genetic Information Processing > Folding, sorting and degradation

Genes
* Bra3105_01460: Rne/Rng family ribonuclease [K08300; EC 3.1.26.12]
* eno (Bra3105_03675): phosphopyruvate hydratase [K01689; EC 4.2.1.11]
* Bra3105_05140: polyribonucleotide nucleotidyltransferase [K00962; EC 2.7.7.8]
* Bra3105_03385: DEAD/DEAH box helicase [K05592; EC 5.6.2.7]
* Bra3105_00850: DEAD/DEAH box helicase [K03654; EC 5.6.2.4]
* recQ (Bra3105_11835): DNA helicase RecQ [K03654; EC 5.6.2.4]
* rho (Bra3105_00590): transcription termination factor Rho [K03628]
* Bra3105_05085: ribonuclease J [K12574; EC 3.1.-.-]
* dnaK (Bra3105_04315): molecular chaperone DnaK [K04043]
* groL (Bra3105_14880): chaperonin GroEL [K04077; EC 5.6.1.7]
* groL (Bra3105_15325): chaperonin GroEL [K04077; EC 5.6.1.7]
* ppk2 (Bra3105_15760): polyphosphate kinase 2 [K22468; EC 2.7.4.34]
* Bra3105_10965: CCA tRNA nucleotidyltransferase [K00970; EC 2.7.7.19]
